Lacto-N-neotetraose biosynthesis in Pollutimonas subterranea

Class: Glycan metabolism. Proteins placed by automatic annotation (unreviewed entries).

Other members. Genes: CR159_02565 (A0A2N4U808)
